Methylglyoxal Metabolism in Meiothermus chliarophilus DSM 9957
Subsystem of EMBL GEMs Meiothermus chliarophilus DSM 9957, a genome-scale metabolic model of Meiothermus chliarophilus DSM 9957. It holds 4 reactions and 7 genes.
The model file names no subsystems; reactions are grouped by the subsystem or pathway that their identifiers have in BiGG, VMH, KEGG or MetaCyc, so a group may be only a fragment of its pathway.

reaction | equation | compartment | EC | gene rule | PMID
Methylglyoxal synthase | Dihydroxyacetone phosphate => Methylglyoxal + Phosphate | cytosol | 4.2.3.3 | WP_027892804.1 (can also be spontaneous) | -
Aldose reductase (methylglyoxal) | H+ + Methylglyoxal + NADPH => Acetol + NADP+ | cytosol | 1.1.1.- | WP_027894222.1 | -
Lactoylglutathione lyase | Reduced glutathione + Methylglyoxal => (R)-S-Lactoylglutathione | cytosol | 4.4.1.5 | WP_027892645.1 or WP_051303918.1 | -
Hydroxyacylglutathione hydrolase | H2O + (R)-S-Lactoylglutathione => Reduced glutathione + H+ + D-Lactate | cytosol | 3.1.2.6 | WP_027891700.1 or WP_027892108.1 or WP_027893380.1 | -